Organism: Miscanthus sinensis
Source: MapMan bin assignment (PLAZA 5.0)

TRNA (3):
Misin13G097400, Misin02G458300, Misin07G319900

RRNA methylation (3):
Misin07G033600, Misin08G032700, Misin10G123600

C-to-U editing (108):
Misin03G300100, MisinT372300, Misin07G514700, Misin05G312400, Misin07G261500, MisinT522300, Misin13G174600, Misin01G487300, Misin01G259200, MisinT443500, MisinT325200, Misin01G463700, Misin13G160400, Misin05G130800, Misin19G100500, Misin11G142200, Misin15G021500, Misin01G463800, Misin15G074500, MisinT288500, Misin16G139000, Misin07G250500, Misin17G250900, MisinT158200, Misin17G264100,
Misin02G251400, Misin04G391600, Misin16G141500, Misin07G232200, Misin07G494200, Misin01G294600, Misin02G457500, Misin01G109600, MisinT212100, Misin06G205500, Misin05G164000, Misin01G232200, Misin02G097500, Misin09G134300, Misin05G183200, Misin10G107200, Misin04G070800, Misin12G086400, Misin05G338200, Misin02G225200, Misin04G339500, Misin06G113800, Misin19G027200, Misin03G031100, MisinT352700,
Misin18G028400, Misin07G241300, Misin02G284300, Misin06G383200, Misin04G191700, Misin11G089300, Misin04G109100, Misin06G180800, Misin06G301300, Misin02G457600, Misin07G231800, Misin12G225800, Misin06G157900, MisinT249700, Misin19G083500, Misin02G035400, Misin05G269900, Misin06G257600, Misin03G082000, Misin02G046500, Misin17G092000, Misin05G308900, MisinT541300, Misin12G154600, Misin03G310900,
Misin18G102000, Misin01G051500, Misin11G083500, Misin15G115000, Misin14G096600, Misin02G094600, Misin12G204400, Misin03G165500, Misin05G370600, Misin06G394100, Misin05G058900, Misin11G174200, Misin02G003600, Misin12G225000, Misin06G163900, Misin12G090400, Misin18G006800, Misin01G018400, Misin11G106900, Misin18G070400, Misin14G046000, Misin19G065100, Misin06G108800, Misin10G081800, MisinT288600,
Misin16G243400, Misin04G079600, Misin03G212200, Misin01G075600, MisinT212200, Misin14G052600, Misin06G407300, Misin01G108400

A-to-I editing (2):
Misin19G139800, Misin18G139400

MapMan bin: RNA processing > organelle machinery > RNA modification
Identifier: 16.11.3
Parent bin: RNA processing > organelle machinery
Child terms with annotated genes: RNA processing > organelle machinery > RNA modification > tRNA modification (3); RNA processing > organelle machinery > RNA modification > rRNA methylation (3); RNA processing > organelle machinery > RNA modification > C-to-U RNA editing (108); RNA processing > organelle machinery > RNA modification > A-to-I RNA editing (2)
